Organism: Glycine max
Source: MapMan bin assignment (PLAZA 5.0)

Regulation (7):
LOC100785931, BHLH320, LOC100784271, LOC100776034, BHLH300, LOC100819905, Glyma.19G132500

Transport (14):
LOC100305622, LOC100306175, LOC100306415, LOC100527849, LOC100788354, LOC100795071, LOC100799342, LOC100801036, LOC100803410, LOC100805457, LOC100808693, LOC100813144, LOC100815028, LOC547569

MapMan bin: Nutrient uptake > metal homeostasis > copper
Identifier: 25.4.3
Parent bin: Nutrient uptake > metal homeostasis
Child terms with annotated genes: Nutrient uptake > metal homeostasis > copper > regulation (7); Nutrient uptake > metal homeostasis > copper > uptake transport (14)
